# Two-component system - Providencia vermicola
KEGG pathway pvc02020
Organism: Providencia vermicola (Prokaryotes > Bacteria > Enterobacteria > Providencia)
Derived from the reference map by orthology, which does not show that the pathway is active here.
Class: Environmental Information Processing > Signal transduction

[Interactions and regulation (reference wiring, genes placed by orthology)]
- Orthophosphate is linked to phoR (relation type not given).
- phoR activates phoB by phosphorylation.
- phoB induces expression of phoA.
- Nitrate/Nitrite is linked to narX (relation type not given).
- narX activates narL by phosphorylation.
- narL represses expression of frdA, G3341_16940 [frdB], frdC and frdD.
- narL induces expression of G3341_02735 [narG], narH, narJ, narI, fdnG, fdxH and fdnI.
- Magnesium cation is linked to phoQ (relation type not given).
- phoQ activates phoP by phosphorylation.
- phoP induces expression of G3341_14890 [phoN].
- Polymyxin B is linked to phoQ (relation type not given).
- Potassium cation is linked to envZ (relation type not given).
- envZ activates ompR by phosphorylation.
- ompR induces expression of ompC/G3341_05795 [ompF].
- D-Glucose 6-phosphate is linked to G3341_02230 [uhpC] (relation type not given).
- G3341_09470 [narP] induces expression of fdnG, fdxH and fdnI.
- cpxA activates cpxR by phosphorylation.
- D-Glucose is linked to the complex of rcsC + rcsF (relation type not given).
- The complex of rcsC + rcsF activates rcsD by phosphorylation.
- rcsD activates the complex of G3341_13305 [rcsA] + rcsB by phosphorylation.
- baeS activates baeR by phosphorylation.
- baeR represses expression of G3341_09290 [mdtA], G3341_09285 [mdtB] and mdtC.
- L-Noradrenaline/L-Adrenaline activates qseC.
- qseC activates G3341_17890 [qseB] by phosphorylation.
- G3341_17890 [qseB] induces expression of G3341_12950 [fliC], G3341_12945 [fliA], motA, flhD and flhC/G3341_20405 [flhC].
- Potassium cation activates kdbD.
- kdbD activates kdpE by phosphorylation.
- kdpE induces expression of kdpA, kdpB, kdpC and G3341_15040 [kdpF].
- Ubiquinone/Menaquinone/2-Demethylmenaquinone inhibits arcB.
- arcB activates arcA by phosphorylation.
- G3341_07940 [tctE] activates tctD by phosphorylation.
- tctD induces expression of G3341_07920 [tctA], G3341_07925 [tctB] and G3341_07930 [tctC].
- glnD activates glnB.
- glnB activates glnL.
- glnL activates glnG by phosphorylation.
- glnG induces expression of glnA.
- Nitrogen is linked to glnL (relation type not given).
- L-Noradrenaline/L-Adrenaline is linked to qseC (relation type not given).
- qseC indirectly activates G3341_07240 [glrK].
- G3341_07240 [glrK] activates the complex of glrR + rpoN by phosphorylation.
- The complex of cheA + G3341_15970 [aer] group (G3341_15970 [aer], G3341_09140 [tsr], G3341_13160 [tsr], G3341_04455 [tar], G3341_13155 [tap], G3341_16725 [mcp]) + cheW activates cheY and G3341_13145 [cheB] by phosphorylation.
- G3341_13145 [cheB] inhibits G3341_15970 [aer] group by demethylation.
- G3341_13150 [cheR] activates G3341_15970 [aer] group by methylation.
- Citrate is linked to dpiB (relation type not given).
- dpiB activates dpiA by phosphorylation.
- dpiA induces expression of citC, citD, citE, citF, citX and citG.
- Tetrathionate is linked to G3341_13340 [ttrS] (relation type not given).
- G3341_13340 [ttrS] activates G3341_13345 [ttrR] by phosphorylation.
- G3341_13345 [ttrR] induces expression of ttrA, ttrB and ttrC.
- Pyruvate activates G3341_17680 [btsS].
- G3341_17680 [btsS] activates yehT by phosphorylation.
- yehT induces expression of G3341_04885 [btsT].
- flgM inhibits G3341_12945 [fliA].

[Genes]
- phoR (G3341_03370): phosphate regulon sensor histidine kinase PhoR [K07636; EC 2.7.13.3]
- phoB (G3341_03365): phosphate regulon transcriptional regulatory protein PhoB [K07657]
- phoA (G3341_02865): alkaline phosphatase [K01077; EC 3.1.3.1]
- pstS (G3341_01145): phosphate ABC transporter substrate-binding protein PstS [K02040]
- phoQ (G3341_09055): two-component system sensor histidine kinase PhoQ [K07637; EC 2.7.13.3]
- phoP (G3341_09060): two-component system response regulator PhoP [K07660]
- G3341_14890: phosphatase PAP2 family protein [K09474; EC 3.1.3.2]
- envZ (G3341_01135): two-component system sensor histidine kinase EnvZ [K07638; EC 2.7.13.3]
- ompR (G3341_01130): two-component system response regulator OmpR [K07659]
- G3341_05795: porin [K09476]
- ompC (G3341_14065): porin OmpC [K09476]
- cpxA (G3341_19050): envelope stress sensor histidine kinase CpxA [K07640; EC 2.7.13.3]
- cpxR (G3341_19045): envelope stress response regulator transcription factor CpxR [K07662]
- baeS (G3341_09275): two-component system sensor histidine kinase BaeS [K07642; EC 2.7.13.3]
- baeR (G3341_09270): two-component system response regulator BaeR [K07664]
- G3341_09290: MdtA/MuxA family multidrug efflux RND transporter periplasmic adaptor subunit [K07799]
- G3341_09285: MdtB/MuxB family multidrug efflux RND transporter permease subunit [K07788]
- mdtC (G3341_09280): multidrug efflux RND transporter permease subunit MdtC [K07789]
- arnB (G3341_11945): UDP-4-amino-4-deoxy-L-arabinose aminotransferase [K07806; EC 2.6.1.87]
- qseC (G3341_17885): two-component system sensor histidine kinase QseC [K07645; EC 2.7.13.3]
- G3341_17890: response regulator [K07666]
- flhD (G3341_13190): flagellar transcriptional regulator FlhD [K02403]
- flhC (G3341_13185): flagellar transcriptional regulator FlhC [K02402]
- G3341_20405: regulator [K02402]
- G3341_12950: FliC/FljB family flagellin [K02406]
- G3341_12945: RNA polymerase sigma factor FliA [K02405]
- motA (G3341_13180): flagellar motor stator protein MotA [K02556]
- kdbD (G3341_15060): two-component system sensor histidine kinase KdbD [K07646; EC 2.7.13.3]
- kdpE (G3341_15065): two-component system response regulator KdpE [K07667]
- kdpA (G3341_15045): potassium-transporting ATPase subunit KdpA [K01546]
- kdpB (G3341_15050): potassium-transporting ATPase subunit KdpB [K01547; EC 7.2.2.6]
- kdpC (G3341_15055): potassium-transporting ATPase subunit KdpC [K01548]
- G3341_15040: potassium-transporting ATPase subunit F [K01545]
- arcB (G3341_16440): aerobic respiration two-component sensor histidine kinase ArcB [K07648; EC 2.7.13.3]
- arcA (G3341_03090): two-component system response regulator ArcA [K07773]
- G3341_07940: histidine kinase [K07649; EC 2.7.13.3]
- tctD (G3341_07935): transcriptional regulator TctD [K07774]
- G3341_07920: tripartite tricarboxylate transporter permease [K07793]
- G3341_07925: tripartite tricarboxylate transporter TctB family protein [K07794]
- G3341_07930: tripartite tricarboxylate transporter substrate binding protein [K07795]
- dnaA (G3341_00005): chromosomal replication initiator protein DnaA [K02313]
- dpiB (G3341_12810): sensor histidine kinase DpiB [K07700; EC 2.7.13.3]
- dpiA (G3341_12805): two-component response regulator DpiA [K07702]
- citC (G3341_12815): [citrate (pro-3S)-lyase] ligase [K01910; EC 6.2.1.22]
- citD (G3341_12820): citrate lyase acyl carrier protein [K01646]
- citE (G3341_12825): citrate (pro-3S)-lyase subunit beta [K01644; EC 4.1.3.34]
- citF (G3341_12830): citrate lyase subunit alpha [K01643; EC 2.8.3.10]
- citX (G3341_12835): citrate lyase holo-[acyl-carrier protein] synthase [K05964; EC 2.7.7.61]
- citG (G3341_12840): triphosphoribosyl-dephospho-CoA synthase CitG [K05966; EC 2.4.2.52]
- G3341_08225: anaerobic C4-dicarboxylate transporter [K07792]
- G3341_14600: NAD-dependent malic enzyme [K00027; EC 1.1.1.38]
- G3341_17680: sensor histidine kinase [K27882; EC 2.7.13.3]
- yehT (G3341_17685): two-component system response regulator BtsR [K27883]
- G3341_04885: carbon starvation protein A [K23676]
- narX (G3341_02725): nitrate/nitrite two-component system sensor histidine kinase NarX [K07673; EC 2.7.13.3]
- narL (G3341_02720): two-component system response regulator NarL [K07684]
- G3341_09470: response regulator [K07685]
- G3341_02735: nitrate reductase subunit alpha [K00370; EC 1.7.5.1, 1.7.99.-]
- narH (G3341_02740): nitrate reductase subunit beta [K00371; EC 1.7.5.1, 1.7.99.-]
- narI (G3341_02750): respiratory nitrate reductase subunit gamma [K00374; EC 1.7.5.1, 1.7.99.-]
- narJ (G3341_02745): nitrate reductase molybdenum cofactor assembly chaperone [K00373]
- fdnG (G3341_13440): formate dehydrogenase-N subunit alpha [K08348; EC 1.17.5.3]
- fdxH (G3341_13435): formate dehydrogenase subunit beta [K08349]
- fdnI (G3341_13430): formate dehydrogenase-N subunit gamma [K08350]
- frdA (G3341_16935): fumarate reductase (quinol) flavoprotein subunit [K00244; EC 1.3.5.1]
- G3341_16940: succinate dehydrogenase/fumarate reductase iron-sulfur subunit [K00245; EC 1.3.5.1]
- frdC (G3341_16945): fumarate reductase subunit FrdC [K00246]
- frdD (G3341_16950): fumarate reductase subunit FrdD [K00247]
- G3341_02230: MFS transporter [K07783]
- uhpT (G3341_00790): hexose-6-phosphate:phosphate antiporter [K07784]
- rcsF (G3341_15455): Rcs stress response system protein RcsF [K06080]
- rcsC (G3341_08255): two-component system sensor histidine kinase RcsC [K07677; EC 2.7.13.3]
- rcsD (G3341_08265): phosphotransferase RcsD [K07676; EC 2.7.13.3]
- G3341_13305: LuxR family transcriptional regulator [K07781]
- rcsB (G3341_08260): transcriptional regulator RcsB [K07687]
- G3341_12740: response regulator [K07689]
- csrA (G3341_04375): carbon storage regulator CsrA [K03563]
- csrA (G3341_08495): carbon storage regulator CsrA [K03563]
- G3341_01200: beta-lactamase [K01467; EC 3.5.2.6]
- G3341_13195: spore coat protein U domain-containing protein [K27078]
- G3341_13210: fimbrial major subunit CsuA/B family protein [K27078]
- G3341_02030: molecular chaperone [K07346]
- G3341_02045: molecular chaperone [K07346]
- G3341_02060: molecular chaperone [K07346]
- G3341_05035: molecular chaperone [K07346]
- G3341_05065: molecular chaperone [K07346]
- G3341_05405: molecular chaperone [K07346]
- G3341_05420: molecular chaperone [K07346]
- G3341_05425: molecular chaperone [K07346]
- G3341_10810: molecular chaperone [K07346]
- G3341_11020: molecular chaperone [K07346]
- G3341_13200: molecular chaperone [K07346]
- G3341_00925: fimbrial biogenesis outer membrane usher protein [K07347]
- G3341_02050: fimbrial biogenesis outer membrane usher protein [K07347]
- G3341_03315: fimbrial biogenesis outer membrane usher protein [K07347]
- G3341_05040: fimbrial biogenesis outer membrane usher protein [K07347]
- G3341_05070: fimbrial biogenesis outer membrane usher protein [K07347]
- G3341_05430: fimbrial biogenesis outer membrane usher protein [K07347]
- G3341_10815: fimbrial biogenesis outer membrane usher protein [K07347]
- G3341_10880: fimbrial biogenesis outer membrane usher protein [K07347]
- G3341_11015: fimbrial biogenesis outer membrane usher protein [K07347]
- G3341_13205: fimbrial biogenesis outer membrane usher protein [K07347]
- glnD (G3341_15610): bifunctional uridylyltransferase/uridylyl-removing protein GlnD [K00990; EC 2.7.7.59]
- glnB (G3341_07260): nitrogen regulatory protein P-II [K04751]
- glnL (G3341_01215): nitrogen regulation protein NR(II) [K07708; EC 2.7.13.3]
- glnG (G3341_01210): nitrogen regulation protein NR(I) [K07712]
- glnA (G3341_01220): glutamate--ammonia ligase [K01915; EC 6.3.1.2]
- G3341_13540: acetyl-CoA C-acetyltransferase [K00626; EC 2.3.1.9]
- G3341_15145: dicarboxylate/amino acid:cation symporter [K11103]
- rpoN (G3341_16560): RNA polymerase factor sigma-54 [K03092]
- G3341_07240: HAMP domain-containing protein [K07711; EC 2.7.13.3]
- glrR (G3341_07250): two-component system response regulator GlrR [K07715]
- G3341_13150: chemotaxis protein-glutamate O-methyltransferase [K00575; EC 2.1.1.80]
- G3341_16725: methyl-accepting chemotaxis protein [K03406]
- G3341_09140: chemotaxis protein [K05874]
- G3341_13160: HAMP domain-containing protein [K05874]
- G3341_04455: HAMP domain-containing protein [K05875]
- G3341_13155: HAMP domain-containing protein [K05877]
- G3341_15970: PAS domain-containing protein [K03776]
- cheW (G3341_13165): chemotaxis protein CheW [K03408]
- cheA (G3341_13170): chemotaxis protein CheA [K03407; EC 2.7.13.3]
- cheY (G3341_13140): chemotaxis protein CheY [K03413]
- G3341_13145: chemotaxis response regulator protein-glutamate methylesterase [K03412; EC 3.1.1.61, 3.5.1.44]
- G3341_13340: PhnD/SsuA/transferrin family substrate-binding protein [K13040; EC 2.7.13.3]
- G3341_13345: response regulator transcription factor [K13041]
- ttrA (G3341_13325): tetrathionate reductase subunit TtrA [K08357]
- ttrB (G3341_13335): tetrathionate reductase subunit TtrB [K08358]
- ttrC (G3341_13330): tetrathionate reductase subunit TtrC [K08359]
- G3341_15235: amino acid ABC transporter ATP-binding protein [K10004; EC 7.4.2.1]
- gltK (G3341_15230): glutamate/aspartate ABC transporter permease GltK [K10002]
- G3341_15225: amino acid ABC transporter permease [K10003]
- G3341_15220: glutamate/aspartate ABC transporter substrate-binding protein [K10001]
- crp (G3341_01555): cAMP-activated global transcriptional regulator CRP [K10914]
- G3341_10470: Crp/Fnr family transcriptional regulator [K10914]
- glsB (G3341_04140): glutaminase B [K01425; EC 3.5.1.2]
- G3341_11410: cytochrome ubiquinol oxidase subunit I [K00425; EC 7.1.1.7]
- cydA (G3341_14960): cytochrome ubiquinol oxidase subunit I [K00425; EC 7.1.1.7]
- cydB (G3341_11415): cytochrome d ubiquinol oxidase subunit II [K00426; EC 7.1.1.7]
- cydB (G3341_14955): cytochrome d ubiquinol oxidase subunit II [K00426; EC 7.1.1.7]
- cydX (G3341_14950): cytochrome bd-I oxidase subunit CydX [K00424; EC 7.1.1.7]
- G3341_14190: type I secretion system permease/ATPase [K12530]
- G3341_14195: HlyD family type I secretion periplasmic adaptor subunit [K12532]
- G3341_14200: type I secretion system permease/ATPase [K12531]
- tolC (G3341_01475): outer membrane channel protein TolC [K12340]
- tolC (G3341_15900): outer membrane channel protein TolC [K12340]
- G3341_19105: polysaccharide export protein [K01991]
- G3341_19110: protein tyrosine phosphatase [K25307; EC 3.1.3.48]
- G3341_19115: polysaccharide biosynthesis tyrosine autokinase [K16692; EC 2.7.10.3]
- wecB (G3341_18355): UDP-N-acetylglucosamine 2-epimerase (non-hydrolyzing) [K01791; EC 5.1.3.14]
- wecC (G3341_18350): UDP-N-acetyl-D-mannosamine dehydrogenase [K02472; EC 1.1.1.336]
- G3341_08315: glycoside hydrolase family 6 protein [K01179; EC 3.2.1.4]
- G3341_03015: DUF4880 domain-containing protein [K07165]
- flgM (G3341_13110): anti-sigma-28 factor FlgM [K02398]
